Organism: Mus musculus (translated from human by orthology)

Regulation collected from pathway and interaction resources:
1. Ar (Androgen receptor) regulates transcription of [this gene product] [HTRIdb; PMID 20610535]
2. Binding partners, no direction known: Grb2 [HINT, IntAct, Lit-BM-17, SPIKE; PMID 21706016, 33961781, 20936779, 21988832]; Sorbs3 [HuRI, IntAct; PMID 32296183]; Was [ELM, HPRD, LMPID, Lit-BM-17; PMID 12213210, 15265696, 16055720, 21988832]; Wasl [HINT, HPRD, HuRI, IntAct; PMID 33961781, 35271311, 16055720, 23414517, 32296183]; Wwox [DOMINO, SPIKE; PMID 16055720]

Target: Wipf2
Identifier: Q6PEV3
Protein name: WAS/WASL-interacting protein family member 2